1-deoxy-D-xylulose 5-phosphate biosynthesis in Methylotuvimicrobium buryatense

Class: Metabolic intermediate biosynthesis. Proteins placed by automatic annotation (unreviewed entries).

Sub-pathway: 1-deoxy-D-xylulose 5-phosphate from D-glyceraldehyde 3-phosphate and pyruvate
Step 1 of 1: 1-deoxy-D-xylulose-5-phosphate synthase (EC 2.2.1.7). Genes: dxs (EQU24_08770, A0A4P9UP60), dxs (EQU24_15340, A0A4V1IK29)
  D-glyceraldehyde 3-phosphate + pyruvate + H(+) = 1-deoxy-D-xylulose 5-phosphate + CO2 [RHEA:12605]
